One subsystem of AGORA2 Lactobacillus frumenti DSM 13145, a genome-scale metabolic model of Lactobacillus frumenti DSM 13145, version 2.01: 5 reactions and 3 genes.
Reactions are grouped by the subsystem they have in other AGORA2 strains.

1. Dimethylallyltranstransferase, EC 2.5.1.1
   Dimethylallyl diphosphate + Isopentenyl diphosphate => Geranyl diphosphate + Diphosphate  (cytoplasm)
   Genes: unknown genes and FD27_RS06335

2. Geranyltranstransferase, EC 2.5.1.10
   Geranyl diphosphate + Isopentenyl diphosphate => Farnesyl diphosphate + Diphosphate  (cytoplasm)
   Genes: FD27_RS06335 and unknown genes

3. Farnesyltranstransferase, EC 2.5.1.29
   Farnesyl diphosphate + Isopentenyl diphosphate => 2-trans,6-trans,10-trans-geranylgeranyl diphosphate(3-) + Diphosphate  (cytoplasm)
   Genes: FD27_RS06100

4. Farnesyltranstransferase (Trans, Trans, Cis-Geranylgeranyl Diphosphate-Generating), EC 2.5.1.-
   Farnesyl diphosphate + Isopentenyl diphosphate => Diphosphate + trans,trans,cis-Geranylgeranyl diphosphate  (cytoplasm)
   Genes: FD27_RS04805

5. (R)-Mevalonate:NADP+ Oxidoreductase (Coa Acylating), EC 1.1.1.34
   CoA + (R)-mevalonate + 2 NADP+ <=> 2 H+ + Hydroxymethylglutaryl-CoA + 2 NADPH  (cytoplasm)

Genes: FD27_RS06335, FD27_RS06100, FD27_RS04805

Subsystem: Cholesterol metabolism